A KEGG organism pathway
Organism: Weissella cibaria (Prokaryotes > Bacteria > Bacilli > Weissella)
Derived from the reference map by orthology, which does not show that the pathway is active here.

Interactions and regulation (reference wiring, genes placed by orthology)
  Key: -> activation, -| inhibition, => induced expression, =| repressed expression, --- binding, -+- dissociation, ..> indirect effect, -/- lost interaction, ... state change.
  Oxygen -> AO080_02765 [ciaH]
  AO080_02765 [ciaH] -> AO080_02760 [ciaR] (phosphorylation)
  AO080_03945 [luxS] is linked to R-THMF (relation type not given)

Genes
  AO080_03945: S-ribosylhomocysteinase [K07173; EC 4.4.1.21]
  AO080_12270: spermidine/putrescine ABC transporter substrate-binding protein [K02055]
  AO080_12260: spermidine/putrescine ABC transporter ATP-binding protein [K02053]
  AO080_12255: spermidine/putrescine ABC transporter permease [K02054]
  AO080_12265: spermidine/putrescine ABC transporter ATP-binding protein [K02052]
  AO080_05880: mucus-binding protein [K20276]
  AO080_00060: hypothetical protein [K11752; EC 3.5.4.26, 1.1.1.193]
  AO080_02040: hypothetical protein [K09936]
  AO080_07645: hypothetical protein [K09936]
  AO080_10130: hypothetical protein [K09936]
  AO080_02765: histidine kinase [K14982; EC 2.7.13.3]
  AO080_02760: two-component system response regulator [K14983]
  AO080_02635: peptide ABC transporter substrate-binding protein [K15580]
  AO080_04650: peptide ABC transporter substrate-binding protein [K15580]
  AO080_00125: hypothetical protein [K15580]
  AO080_00485: peptide ABC transporter substrate-binding protein [K15580]
  AO080_00480: peptide ABC transporter permease [K15581]
  AO080_00475: peptide ABC transporter permease [K15582]
  AO080_00470: peptide ABC transporter ATP-binding protein [K15583]
  AO080_00465: peptide ABC transporter substrate-binding protein [K10823]
  AO080_01270: peptide-binding protein [K02035]
  AO080_10740: peptide ABC transporter substrate-binding protein [K02035]
  AO080_01280: peptide ABC transporter permease [K02033]
  AO080_10735: peptide permease [K02033]
  AO080_01275: peptide ABC transporter permease [K02034]
  AO080_10730: peptide ABC transporter permease [K02034]
  AO080_01290: dipeptide/oligopeptide/nickel ABC transporter ATP-binding protein [K02031]
  AO080_10725: peptide ABC transporter [K02031]
  AO080_10720: peptide ABC transporter ATP-binding protein [K02032]
  AO080_01965: hypothetical protein [K03217]
  AO080_08155: Oxa1 family cytochrome oxidase biogenesis protein [K03217]
  AO080_03965: preprotein translocase subunit SecE [K03073]
  AO080_10550: preprotein translocase subunit SecG [K03075]
  AO080_03795: preprotein translocase subunit SecY [K03076]
  AO080_06970: preprotein translocase subunit YajC [K03210]
  AO080_04400: preprotein translocase subunit SecA [K03070; EC 7.4.2.8]
  AO080_05920: signal recognition particle-docking protein FtsY [K03110]
  AO080_05930: signal recognition particle [K03106; EC 3.6.5.4]

Name of this pathway: Quorum sensing - Weissella cibaria
KEGG pathway wcb02024
Class: Cellular Processes > Cellular community - prokaryotes
